One subsystem of Gut microbiome atlas model msp_0672, a genome-scale metabolic model of unclassified Opitutae (metagenomic species pangenome msp_0672): 10 reactions.
The model file names no subsystems; reactions are grouped by the subsystem or pathway that their identifiers have in BiGG, VMH, KEGG or MetaCyc, so a group may be only a fragment of its pathway.

- H+ + Oxalosuccinate -> CO2 + 2-Oxoglutarate in the cytosol. Oxalosuccinate:NADP+ oxidoreductase (decarboxylating) (EC 1.1.1.42), no gene assigned.
- NAD + L-Malate <-> NADH + Oxaloacetate + H+ in the cytosol. (S)-malate:NAD+ oxidoreductase (EC 1.1.1.37), no gene assigned.
- ATP + Pyruvate + H2CO3 <-> ADP + Phosphate + Oxaloacetate + H+ in the cytosol. Pyruvate:carbon-dioxide ligase (ADP-forming) (EC 6.4.1.1), no gene assigned.
- H2O + Acetyl-CoA + Oxaloacetate -> CoA + H+ + Citrate in the cytosol. Citrate oxaloacetate-lyase ((pro-3S)-CH2COO- -> acetyl-CoA) (EC 2.3.3.1, 2.3.3.3, 4.1.3.7), no gene assigned.
- Citrate <-> H2O + cis-Aconitate in the cytosol. citrate hydro-lyase (EC 4.2.1.3, 4.2.1.4), no gene assigned.
- Isocitrate <-> H2O + cis-Aconitate in the cytosol. isocitrate hydro-lyase (EC 4.2.1.3), no gene assigned.
- ATP + CoA + Succinate <-> ADP + Phosphate + Succinyl-CoA in the cytosol. Succinate:CoA ligase (ADP-forming) (EC 6.2.1.4, 6.2.1.5), no gene assigned.
- L-Malate <-> H2O + Fumarate in the cytosol. (S)-Malate hydro-lyase (EC 4.2.1.2), no gene assigned.
- Succinate + Q <-> Fumarate + QH2 in the cytosol. Succinate:ubiquinone oxidoreductase (EC 1.3.5.1), no gene assigned.
- NADPH + H+ + Oxalosuccinate -> NADP + Isocitrate in the cytosol. Isocitrate:NADP+ oxidoreductase (decarboxylating) (EC 1.1.1.42), no gene assigned.

Subsystem: Citrate cycle (TCA cycle)